Biotin metabolism - Natronomonas moolapensis
KEGG pathway nmo00780
Organism: Natronomonas moolapensis (Prokaryotes > Archaea > Methanobacteriota > Natronomonas)
Projected from a reference pathway through KEGG orthologs, so not all of it need apply to this organism.
Class: Metabolism > Metabolism of cofactors and vitamins

## Reactions
- 3-Ketoglutaryl-[acp] methyl ester => 3-Hydroxyglutaryl-[acp] methyl ester. 3-Ketoglutaryl-[acp] methyl ester + NADPH + H+ <=> 3-Hydroxyglutaryl-[acp] methyl ester + NADP+ (R10116, EC 1.1.1.100). Catalysed by 3-oxoacyl-[acyl-carrier protein] reductase: Nmlp_1226, phaB (Nmlp_1338), fabG2 (Nmlp_2417).
- 3-Ketopimeloyl-[acp] methyl ester => 3-Hydroxypimeloyl-[acp] methyl ester. 3-Ketopimeloyl-[acp] methyl ester + NADPH + H+ <=> 3-Hydroxypimeloyl-[acp] methyl ester + NADP+ (R10120, EC 1.1.1.100). Catalysed by 3-oxoacyl-[acyl-carrier protein] reductase: Nmlp_1226, phaB, fabG2.
- Biotin => Biotinyl-5'-AMP. ATP + Biotin <=> Diphosphate + Biotinyl-5'-AMP (R01074, EC 6.3.4.15). Catalysed by BirA family transcriptional regulator, biotin operon repressor / biotin---[acetyl-CoA-carboxylase] ligase: birA (Nmlp_3230).
- Biotinyl-5'-AMP => Holo-[carboxylase]. Biotinyl-5'-AMP + Apo-[carboxylase] <=> AMP + Holo-[carboxylase] (R05145, EC 6.3.4.15). Catalysed by BirA family transcriptional regulator, biotin operon repressor / biotin---[acetyl-CoA-carboxylase] ligase: birA.
